FAD biosynthesis in Dictyobacter vulcani

Class: Cofactor biosynthesis. Proteins placed by automatic annotation (unreviewed entries).

Sub-pathway: FAD from FMN
Step 1 of 1: FAD synthase (EC 2.7.7.2); riboflavin kinase (EC 2.7.1.26). Genes: KDW_33280 (A0A5J4KVF6)
  FMN + ATP + H(+) = FAD + diphosphate [RHEA:17237]
  riboflavin + ATP = FMN + ADP + H(+) [RHEA:14357]
